EMBL GEMs Neptunomonas phycophila CECT 8716: Purine and Pyrimidine Biosynthesis
Organism: Neptunomonas phycophila CECT 8716
23 reactions and 26 genes.
The model file names no subsystems; reactions are grouped by the subsystem or pathway that their identifiers have in BiGG, VMH, KEGG or MetaCyc, so a group may be only a fragment of its pathway.

- L-Aspartate + GTP + IMP → N6-(1,2-Dicarboxyethyl)-AMP + GDP + 2 H+ + Phosphate in the cytosol. Adenylosuccinate synthase (EC 6.3.4.4), encoded by WP_075173856.1.
- N6-(1,2-Dicarboxyethyl)-AMP ⇌ AMP + Fumarate in the cytosol. Adenylsuccinate lyase (EC 4.3.2.2), encoded by purB [WP_075172194_1].
- (S)-2-[5-Amino-1-(5-phospho-D-ribosyl)imidazole-4-carboxamido]succinate ⇌ 5-Amino-1-(5-Phospho-D-ribosyl)imidazole-4-carboxamide + Fumarate in the cytosol. Adenylosuccinate lyase (EC 4.3.2.2), encoded by purB [WP_075172194_1].
- 10-Formyltetrahydrofolate + 5-Amino-1-(5-Phospho-D-ribosyl)imidazole-4-carboxamide ⇌ 5-Formamido-1-(5-phospho-D-ribosyl)imidazole-4-carboxamide + 5,6,7,8-Tetrahydrofolate in the cytosol. Phosphoribosylaminoimidazolecarboxamide formyltransferase (EC 2.1.2.3), encoded by WP_075172995.1.
- H2O + IMP ⇌ 5-Formamido-1-(5-phospho-D-ribosyl)imidazole-4-carboxamide in the cytosol. IMP cyclohydrolase (EC 3.5.4.10), encoded by WP_075172995.1.
- 10-Formyltetrahydrofolate + N1-(5-Phospho-D-ribosyl)glycinamide ⇌ N2-Formyl-N1-(5-phospho-D-ribosyl)glycinamide + H+ + 5,6,7,8-Tetrahydrofolate in the cytosol. Phosphoribosylglycinamide formyltransferase (EC 2.1.2.2), encoded by purN [WP_075172059_1].
- ATP + N2-Formyl-N1-(5-phospho-D-ribosyl)glycinamide + L-Glutamine + H2O → ADP + 2-(Formamido)-N1-(5-phospho-D-ribosyl)acetamidine + L-Glutamate + H+ + Phosphate in the cytosol. Phosphoribosylformylglycinamidine synthase (EC 6.3.5.3), encoded by WP_075171439.1.
- ATP + 2-(Formamido)-N1-(5-phospho-D-ribosyl)acetamidine → ADP + 5-amino-1-(5-phospho-D-ribosyl)imidazole + 2 H+ + Phosphate in the cytosol. Phosphoribosylaminoimidazole synthase (EC 6.3.3.1), encoded by WP_075172060.1.
- 5-amino-1-(5-phospho-D-ribosyl)imidazole + ATP + Bicarbonate → 5-phosphoribosyl-5-carboxyaminoimidazole + ADP + H+ + Phosphate in the cytosol. Phosphoribosylaminoimidazole carboxylase (EC 6.3.4.18), encoded by WP_075171091.1.
- 5-amino-1-(5-phospho-D-ribosyl)imidazole-4-carboxylate ⇌ 5-phosphoribosyl-5-carboxyaminoimidazole in the cytosol. Phosphoribosylaminoimidazole carboxylase (mutase rxn) (EC 5.4.99.18), encoded by purE [WP_075171090_1].
- L-Aspartate + Carbamoyl phosphate → N-Carbamoyl-L-aspartate + H+ + Phosphate in the cytosol. Aspartate carbamoyltransferase (EC 2.1.3.2), encoded by WP_075171035.1.
- (S)-Dihydroorotate + H2O ⇌ N-Carbamoyl-L-aspartate + H+ in the cytosol. Dihydroorotase (EC 3.5.2.3), encoded by WP_075171034.1 or pyrC [WP_075172594_1].
- ATP + L-Glutamine + H2O + UTP → ADP + CTP + L-Glutamate + 2 H+ + Phosphate in the cytosol. CTP synthase (glutamine) (EC 6.3.4.2), encoded by pyrG [WP_075171201_1].
- (S)-Dihydroorotate + O2 → Hydrogen peroxide + Orotate in the cytosol. Dihydoorotic acid dehydrogenase  irreversible (EC 1.3.99.11), encoded by FLM49_RS06780 [WP_075171861_1].
- Orotidine 5'-phosphate + Diphosphate ⇌ Orotate + 5-Phospho-alpha-D-ribose 1-diphosphate in the cytosol. Orotate phosphoribosyltransferase (EC 2.4.2.10), encoded by pyrE [WP_075173330_1].
- L-Glutamine + H2O + 5-Phospho-alpha-D-ribose 1-diphosphate → L-Glutamate + Diphosphate + 5-Phospho-beta-D-ribosylamine in the cytosol. Glutamine phosphoribosyldiphosphate amidotransferase (EC 2.4.2.14), encoded by purF [WP_075172333_1].
- ATP + Glycine + 5-Phospho-beta-D-ribosylamine ⇌ ADP + N1-(5-Phospho-D-ribosyl)glycinamide + H+ + Phosphate in the cytosol. Phosphoribosylglycinamide synthase (EC 6.3.4.13), encoded by WP_075172996.1.
- ATP + Formate + N1-(5-Phospho-D-ribosyl)glycinamide → ADP + N2-Formyl-N1-(5-phospho-D-ribosyl)glycinamide + H+ + Phosphate in the cytosol. GAR transformylase-T (EC 2.1.2.-), encoded by purT [WP_075172588_1].
- H2O + IMP + Nicotinamide adenine dinucleotide → H+ + Nicotinamide adenine dinucleotide - reduced + Xanthosine 5'-phosphate in the cytosol. IMP dehydrogenase (EC 1.1.1.205), encoded by WP_075171435.1 or FLM49_RS12085 [WP_075172777_1] or FLM49_RS17355 [WP_075174038_1].
- ATP + Ammonium + Xanthosine 5'-phosphate → AMP + GMP + 2 H+ + Diphosphate in the cytosol. GMP synthase (EC 6.3.5.2), encoded by WP_075171218.1 or WP_075173210.1.
- ATP + L-Glutamine + H2O + Xanthosine 5'-phosphate → AMP + L-Glutamate + GMP + 2 H+ + Diphosphate in the cytosol. GMP synthase (EC 6.3.5.2), encoded by WP_075171218.1 or guaA [WP_075171436_1] or WP_075173210.1.
- H+ + Orotidine 5'-phosphate → CO2 + UMP in the cytosol. Orotidine-5'-phosphate decarboxylase (EC 4.1.1.23), encoded by pyrF [WP_075171459_1].
- 5-amino-1-(5-phospho-D-ribosyl)imidazole-4-carboxylate + L-Aspartate + ATP → (S)-2-[5-Amino-1-(5-phospho-D-ribosyl)imidazole-4-carboxamido]succinate + ADP + H+ + Phosphate in the cytosol. Phosphoribosylaminoimidazolesuccinocarboxamide synthase (EC 6.3.2.6), encoded by WP_075170978.1 or WP_083610191.1.

Genes: purB, WP_075173856.1, WP_075172995.1, WP_075171091.1, purE, WP_075171035.1, pyrG, FLM49_RS06780, WP_075171034.1, pyrC, purN, purT, purF, WP_075171218.1, WP_075173210.1, guaA, WP_075171435.1, FLM49_RS12085, FLM49_RS17355, pyrF, pyrE, WP_075172996.1, WP_075172060.1, WP_075170978.1, WP_083610191.1, WP_075171439.1